Vesicle trafficking > exocytic trafficking > exocytosis regulation > Exocyst-associated SCD complex
Marchantia polymorpha, MapMan bin assignment (PLAZA 5.0)

Identifier: 22.5.2.1
Parent bin: Vesicle trafficking > exocytic trafficking > exocytosis regulation
Child terms with annotated genes: Vesicle trafficking > exocytic trafficking > exocytosis regulation > Exocyst-associated SCD complex > component SCD1 (1); Vesicle trafficking > exocytic trafficking > exocytosis regulation > Exocyst-associated SCD complex > component SCD2 (1)

Vesicle trafficking > exocytic trafficking > exocytosis regulation > Exocyst-associated SCD complex > component SCD1 (1):
- Mapoly0058s0028

Vesicle trafficking > exocytic trafficking > exocytosis regulation > Exocyst-associated SCD complex > component SCD2 (1):
Mapoly0101s0059
